AGORA2 Rickettsiella grylli: Folate metabolism
Organism: Rickettsiella grylli
18 reactions and 9 genes.

- 7,8-dihydroneopterin 3-triphosphate(4-) + 3 H2O -> Dihydroneopterin + 2 H+ + 3 phosphate in the cytosol. alkaline phosphatase (Dihydroneopterin) (EC 3.1.3.1), encoded by RICGR_RS04055. MetaNetX MNXR603.
- Dihydroneopterin -> 2-Amino-4-hydroxy-6-hydroxymethyl-7,8-dihydropteridine + glycolaldehyde in the cytosol. dihydroneopterin aldolase (EC 4.1.2.25), encoded by RICGR_RS00800. MetaNetX MNXR1567.
- 2-Amino-4-hydroxy-6-hydroxymethyl-7,8-dihydropteridine + 4-Aminobenzoate -> Dihydropteroate + H2O in the cytosol. dihydropteroate synthase (EC 2.5.1.15), encoded by RICGR_RS01570. MetaNetX MNXR1587.
- ATP + Dihydropteroate + L-glutamate -> ADP + 7,8-Dihydrofolate + H+ + phosphate in the cytosol. dihydrofolate synthase (EC 6.3.2.12), encoded by RICGR_RS03235 and RICGR_RS03235. MetaNetX MNXR32670.
- 7,8-Dihydrofolate + NADP+ <-> Folate + NADPH in the cytosol. dihydrofolate reductase (EC 1.5.1.3), encoded by RICGR_RS04045. MetaNetX MNXR2269.
- 7,8-Dihydrofolate + H+ + NADPH <-> NADP+ + 5,6,7,8-Tetrahydrofolate in the cytosol. Dihydrofolate Reductase (EC 1.5.1.3), encoded by RICGR_RS04045. Rhea 15012; KEGG R00939; MetaNetX MNXR97401.
- ATP + L-glutamate + 5,6,7,8-Tetrahydrofolate -> ADP + H+ + phosphate + Tetrahydrofolyl-[Glu](2) in the cytosol. TetrahydrofolateL-glutamate gamma-ligase (ADP-forming) (EC 6.3.2.17), encoded by RICGR_RS03235 and RICGR_RS03235. MetaNetX MNXR82872.
- 2-Amino-4-hydroxy-6-hydroxymethyl-7,8-dihydropteridine + ATP -> 2-Amino-4-hydroxy-6-hydroxymethyl-7,8-dihydropteridine diphosphate + AMP + H+ in the cytosol. 2-amino-4-hydroxy-6-hydroxymethyldihydropteridine diphosphokinase (EC 2.7.6.3), encoded by RICGR_RS01570. MetaNetX MNXR55638.
- 2-Amino-4-hydroxy-6-hydroxymethyl-7,8-dihydropteridine diphosphate + 4-Aminobenzoate -> Dihydropteroate + Diphosphate in the cytosol. dihydropteroate synthase (EC 2.5.1.15), encoded by RICGR_RS01570. MetaNetX MNXR69004.
- 5-formyltetrahydrofolate(2-) + ATP -> ADP + 5,10-Methenyltetrahydrofolate + phosphate in the cytosol. 5-Formethyltetrahydrofolate Cyclo-Ligase (EC 6.3.3.2), encoded by RICGR_RS01985. Rhea 10491; KEGG R02301; MetaNetX MNXR99668.
- H2O + 5,10-Methenyltetrahydrofolate <-> 10-Formyltetrahydrofolate + H+ in the cytosol. Methenyltetrahydrofolate Cyclohydrolase (EC 3.5.4.9), encoded by RICGR_RS04745 and RICGR_RS04745. Rhea 23703; KEGG R01655; MetaNetX MNXR101748.
- 10-Formyltetrahydrofolate + ATP + 4 L-glutamate -> 10-formyltetrahydrofolate-[Glu](5) + ADP + 3 H2O + H+ + phosphate in the cytosol. Folylpolyglutamate Synthetase (10Fthf) (EC 6.3.2.17), encoded by RICGR_RS03235 and RICGR_RS03235. MetaNetX MNXR81305.
- 5,10-Methylenetetrahydrofolate + NADP+ <-> 5,10-Methenyltetrahydrofolate + NADPH in the cytosol. Methylenetetrahydrofolate Dehydrogenase (NADP) (EC 1.5.1.5), encoded by RICGR_RS04745 and RICGR_RS04745. Rhea 22815; KEGG R01220; MetaNetX MNXR101749.
- 5-Methyltetrahydrofolate + NADP+ <-> 2 H+ + 5,10-Methylenetetrahydrofolate + NADPH in the cytosol. methylenetetrahydrofolate reductase NADPH2 (EC 1.5.1.20), encoded by RICGR_RS02215. MetaNetX MNXR3645.
- GTP + H2O -> Formamidopyrimidine nucleoside triphosphate in the cytosol. GTP 7, 8-8, 9-Dihydrolase (EC 3.5.4.16), encoded by RICGR_RS03460. MetaNetX MNXR2834.
- Formamidopyrimidine nucleoside triphosphate + H2O -> 2,5-Diaminopyrimidine nucleoside triphosphate + Formate + H+ in the cytosol. Formamidopyrimidine Nucleoside Triphosphate 7, 8-8, 9-Dihydrolase (EC 3.5.4.16), encoded by RICGR_RS03460. MetaNetX MNXR85297.
- 2,5-Diaminopyrimidine nucleoside triphosphate -> 2,5-Diamino-6-(5-triphosphoryl-3,4-trihydroxy-2-oxopentyl)- amino-4-oxopyrimidine in the cytosol. GTP 7, 8-8, 9-Dihydrolase (EC 3.5.4.16), encoded by RICGR_RS03460. MetaNetX MNXR74388.
- 7,8-dihydroneopterin 3-triphosphate(4-) + H2O -> 2,5-Diamino-6-(5-triphosphoryl-3,4-trihydroxy-2-oxopentyl)- amino-4-oxopyrimidine in the cytosol. 2-Amino-4-Hydroxy-6- (Erythro-1, 2, 3-Trihydroxypropyl) Dihydropteridine Triphosphate 7, 8-8, 9-Dihydrolase (EC 3.5.4.16), encoded by RICGR_RS03460. MetaNetX MNXR74304.

Genes: RICGR_RS04055, RICGR_RS04045, RICGR_RS03235, RICGR_RS00800, RICGR_RS01570, RICGR_RS01985, RICGR_RS02215, RICGR_RS04745, RICGR_RS03460